Gorai.005G200200 targets (part 2 of 3)
Gossypium raimondii, PlantRegMap

Method: promoter scan with the factor's binding motif, no further support

Genes with the motif in their promoter, continued:
Gorai.009G047800, Gorai.003G132200, Gorai.005G235100, Gorai.007G357200, Gorai.009G195900, Gorai.004G092200, Gorai.008G244700, Gorai.007G170900, Gorai.011G121700, Gorai.005G179200, Gorai.002G266300, Gorai.013G252300, Gorai.011G204700, Gorai.013G164700, Gorai.002G084600, Gorai.007G278300, Gorai.013G194600, Gorai.009G063100, Gorai.007G157600, Gorai.008G295200, Gorai.009G394800, Gorai.005G023700, Gorai.006G080200, Gorai.007G359200, Gorai.008G070500,
Gorai.001G102500, Gorai.009G448400, Gorai.007G109900, Gorai.011G159800, Gorai.006G206600, Gorai.008G196100, Gorai.010G181400, Gorai.007G125900, Gorai.002G207900, Gorai.004G110400, Gorai.007G358300, Gorai.001G162500, Gorai.008G103000, Gorai.006G029900, Gorai.008G208700, Gorai.008G013000, Gorai.008G079100, Gorai.004G176400, Gorai.012G012400, Gorai.001G084900, Gorai.001G202700, Gorai.007G032700, Gorai.007G138900, Gorai.012G109200, Gorai.011G288300,
Gorai.009G363900, Gorai.007G088600, Gorai.001G164200, Gorai.008G229800, Gorai.005G243300, Gorai.007G040300, Gorai.002G150200, Gorai.012G046400, Gorai.009G150800, Gorai.010G214400, Gorai.009G275200, Gorai.011G005500, Gorai.002G178100, Gorai.002G009200, Gorai.010G161500, Gorai.011G073700, Gorai.010G117200, Gorai.001G205200, Gorai.008G286300, Gorai.011G038000, Gorai.013G022700, Gorai.003G029800, Gorai.009G087100, Gorai.001G171100, Gorai.001G110700,
Gorai.004G031700, Gorai.009G448800, Gorai.010G066700, Gorai.005G203300, Gorai.003G010400, Gorai.007G310100, Gorai.011G228000, Gorai.002G259800, Gorai.012G185900, Gorai.013G209100, Gorai.011G141300, Gorai.005G202200, Gorai.006G200500, Gorai.013G183100, Gorai.003G067000, Gorai.001G181500, Gorai.005G262300, Gorai.008G228000, Gorai.002G263400, Gorai.005G044100, Gorai.006G016300, Gorai.013G137900, Gorai.001G041500, Gorai.003G009000, Gorai.007G271800,
Gorai.N004900, Gorai.004G094200, Gorai.008G021900, Gorai.002G074000, Gorai.003G145000, Gorai.006G085000, Gorai.007G213600, Gorai.005G150900, Gorai.001G166200, Gorai.012G165200, Gorai.011G004300, Gorai.009G322600, Gorai.005G267900, Gorai.009G345600, Gorai.005G180400, Gorai.011G249800, Gorai.008G052600, Gorai.002G056900, Gorai.008G067000, Gorai.005G016400, Gorai.003G141700, Gorai.007G370300, Gorai.009G369400, Gorai.004G061500, Gorai.009G149300,
Gorai.009G105600, Gorai.005G229900, Gorai.007G049700, Gorai.003G073500, Gorai.007G225600, Gorai.009G171000, Gorai.008G215800, Gorai.007G225800, Gorai.012G040000, Gorai.010G031000, Gorai.005G106700, Gorai.012G083500, Gorai.013G029200, Gorai.005G175100, Gorai.003G151000, Gorai.001G196100, Gorai.009G269300, Gorai.002G212500, Gorai.004G243000, Gorai.013G123200, Gorai.002G001500, Gorai.010G017100, Gorai.011G191800, Gorai.011G042000, Gorai.008G007200,
Gorai.008G030400, Gorai.004G064800, Gorai.007G361600, Gorai.007G293600, Gorai.009G227200, Gorai.002G050900, Gorai.006G131300, Gorai.009G088800, Gorai.008G257600, Gorai.013G126000, Gorai.001G256900, Gorai.004G249200, Gorai.007G068600, Gorai.013G269100, Gorai.008G156900, Gorai.006G194500, Gorai.011G145600, Gorai.004G105600, Gorai.006G049000, Gorai.009G099500, Gorai.005G174600, Gorai.007G209000, Gorai.009G262000, Gorai.001G137700, Gorai.013G106200,
Gorai.002G059900, Gorai.013G080100, Gorai.008G298600, Gorai.006G148200, Gorai.002G124300, Gorai.013G140100, Gorai.004G184400, Gorai.009G310700, Gorai.005G127900, Gorai.009G329500, Gorai.009G406900, Gorai.008G233200, Gorai.005G119400, Gorai.007G354400, Gorai.003G106900, Gorai.004G006200, Gorai.007G264600, Gorai.007G119400, Gorai.009G295700, Gorai.009G222100, Gorai.009G016700, Gorai.001G105800, Gorai.009G136700, Gorai.007G003100, Gorai.008G147800,
Gorai.010G118300, Gorai.010G249400, Gorai.013G065100, Gorai.009G150600, Gorai.004G280200, Gorai.009G432800, Gorai.012G035800, Gorai.007G165500, Gorai.006G058600, Gorai.004G063100, Gorai.006G119400, Gorai.008G284300, Gorai.004G288100, Gorai.013G172200, Gorai.009G255100, Gorai.006G192700, Gorai.003G172300, Gorai.008G236500, Gorai.007G048200, Gorai.011G155400, Gorai.001G111700, Gorai.010G206000, Gorai.008G282600, Gorai.004G217900, Gorai.012G021900,
Gorai.009G093600, Gorai.011G208500, Gorai.006G100400, Gorai.008G139500, Gorai.007G213900, Gorai.009G394000, Gorai.003G139700, Gorai.008G003000, Gorai.007G089400, Gorai.002G100000, Gorai.007G264400, Gorai.004G014500, Gorai.009G173900, Gorai.004G226900, Gorai.003G145100, Gorai.N002300, Gorai.005G189200, Gorai.009G438100, Gorai.013G183600, Gorai.010G141700, Gorai.009G293700, Gorai.005G005300, Gorai.003G067100, Gorai.011G172500, Gorai.002G195000,
Gorai.003G051700, Gorai.002G016800, Gorai.009G195600, Gorai.004G036200, Gorai.012G164800, Gorai.008G138800, Gorai.008G221400, Gorai.010G055900, Gorai.006G255900, Gorai.008G107000, Gorai.003G163100, Gorai.006G020400, Gorai.003G034900, Gorai.005G221800, Gorai.N007300, Gorai.008G295400, Gorai.006G045400, Gorai.007G158400, Gorai.008G138600, Gorai.006G022100, Gorai.005G210500, Gorai.002G207500, Gorai.008G089800, Gorai.009G375200, Gorai.009G248900,
Gorai.012G133200, Gorai.011G070300, Gorai.013G012900, Gorai.002G097700, Gorai.007G223700, Gorai.013G135700, Gorai.004G082500, Gorai.008G114400, Gorai.005G157400, Gorai.004G175700, Gorai.007G182200, Gorai.004G247900, Gorai.008G191800, Gorai.010G189100, Gorai.006G226500, Gorai.009G344700, Gorai.001G180900, Gorai.013G260400, Gorai.004G160500, Gorai.001G198000, Gorai.010G121500, Gorai.005G156400, Gorai.006G091600, Gorai.002G025500, Gorai.004G158000,
Gorai.005G101100, Gorai.005G253200, Gorai.002G061800, Gorai.005G213800, Gorai.007G105000, Gorai.002G181000, Gorai.009G350600, Gorai.011G181200, Gorai.007G320500, Gorai.008G226500, Gorai.009G271800, Gorai.008G123200, Gorai.002G185200, Gorai.001G252700, Gorai.003G023500, Gorai.001G164900, Gorai.006G145900, Gorai.002G083900, Gorai.006G145600, Gorai.004G010100, Gorai.007G037900, Gorai.013G135000, Gorai.002G076200, Gorai.009G339500, Gorai.007G372900,
Gorai.006G155500, Gorai.008G153800, Gorai.004G034800, Gorai.004G288700, Gorai.012G016600, Gorai.012G146100, Gorai.002G184300, Gorai.010G137200, Gorai.007G345000, Gorai.006G158100, Gorai.004G219200, Gorai.007G352400, Gorai.003G033000, Gorai.001G264600, Gorai.013G135300, Gorai.009G193100, Gorai.007G247200, Gorai.003G072600, Gorai.004G235700, Gorai.008G033800, Gorai.009G016500, Gorai.002G244700, Gorai.013G258100, Gorai.012G077700, Gorai.009G407200,
Gorai.008G119000, Gorai.011G269300, Gorai.009G410100, Gorai.007G362300, Gorai.002G100700, Gorai.004G151800, Gorai.004G039900, Gorai.002G208000, Gorai.010G065900, Gorai.008G107700, Gorai.010G067900, Gorai.004G284200, Gorai.002G216200, Gorai.012G171500, Gorai.002G057000, Gorai.003G146700, Gorai.006G206800, Gorai.011G074100, Gorai.004G088700, Gorai.006G208400, Gorai.009G297000, Gorai.005G195100, Gorai.013G217200, Gorai.010G116300, Gorai.007G367600,
Gorai.013G092100, Gorai.011G006500, Gorai.002G183300, Gorai.007G107400, Gorai.007G335600, Gorai.004G001800, Gorai.010G071500, Gorai.012G050800, Gorai.006G268800, Gorai.010G252600, Gorai.005G044600, Gorai.002G113100, Gorai.009G068300, Gorai.004G159700, Gorai.009G181600, Gorai.001G049200, Gorai.013G202300, Gorai.004G224100, Gorai.011G148300, Gorai.013G020700, Gorai.007G057600, Gorai.002G113500, Gorai.008G092200, Gorai.013G037500, Gorai.009G411100,
Gorai.011G115300, Gorai.010G048300, Gorai.009G351200, Gorai.008G081400, Gorai.012G168800, Gorai.009G168300, Gorai.003G064800, Gorai.007G347300, Gorai.002G089200, Gorai.004G083100, Gorai.005G230400, Gorai.009G124600, Gorai.010G164600, Gorai.004G041300, Gorai.003G070300, Gorai.001G261200, Gorai.001G258800, Gorai.005G035100, Gorai.003G043000, Gorai.004G138300, Gorai.013G053700, Gorai.013G091800, Gorai.009G198300, Gorai.009G006900, Gorai.009G324100,
Gorai.004G250500, Gorai.009G076900, Gorai.008G006400, Gorai.004G062600, Gorai.008G246500, Gorai.008G195200, Gorai.002G109600, Gorai.013G171600, Gorai.001G215200, Gorai.010G078700, Gorai.002G166300, Gorai.004G185800, Gorai.008G220200, Gorai.008G236100, Gorai.007G143500, Gorai.008G081200, Gorai.011G107300, Gorai.011G189100, Gorai.008G151000, Gorai.006G165800, Gorai.004G119600, Gorai.004G081200, Gorai.012G107800, Gorai.009G001100, Gorai.013G170700,
Gorai.007G149800, Gorai.004G131100, Gorai.012G031800, Gorai.006G142300, Gorai.002G125300, Gorai.011G116600, Gorai.001G067600, Gorai.009G155600, Gorai.007G001400, Gorai.007G247900, Gorai.002G073800, Gorai.012G115000, Gorai.001G153000, Gorai.012G184600, Gorai.009G242100, Gorai.001G243700, Gorai.011G065900, Gorai.009G270800, Gorai.001G270700, Gorai.012G002400, Gorai.009G326600, Gorai.012G122500, Gorai.001G043700, Gorai.012G184200, Gorai.009G268600,
Gorai.007G048300, Gorai.005G211700, Gorai.011G091000, Gorai.009G100300, Gorai.011G283300, Gorai.010G248000, Gorai.008G080500, Gorai.006G073200, Gorai.005G149500, Gorai.001G035300, Gorai.004G070200, Gorai.004G269300, Gorai.013G033200, Gorai.013G144100, Gorai.011G243000, Gorai.001G169000, Gorai.004G185900, Gorai.001G176600, Gorai.010G105300, Gorai.009G409600, Gorai.008G106600, Gorai.010G023900, Gorai.007G355000, Gorai.002G060700, Gorai.010G030000,
Gorai.008G231800, Gorai.002G012200, Gorai.001G264500, Gorai.001G124400, Gorai.001G122700, Gorai.002G059200, Gorai.004G099100, Gorai.007G008500, Gorai.007G362500, Gorai.002G206700, Gorai.011G060500, Gorai.009G176600, Gorai.001G171000, Gorai.010G139700, Gorai.001G151400, Gorai.001G271200, Gorai.005G247800, Gorai.011G226300, Gorai.001G102400, Gorai.010G014700, Gorai.013G193300, Gorai.013G260000, Gorai.007G369100, Gorai.009G175800, Gorai.002G112100,
Gorai.009G222200, Gorai.003G161500, Gorai.009G417600, Gorai.004G039200, Gorai.009G286600, Gorai.004G213100, Gorai.004G067200, Gorai.009G071900, Gorai.006G064300, Gorai.004G007400, Gorai.010G230000, Gorai.009G117100, Gorai.004G189600, Gorai.009G341900, Gorai.008G018600, Gorai.005G129600, Gorai.002G183100, Gorai.007G371800, Gorai.004G221900, Gorai.007G073500, Gorai.007G370700, Gorai.013G258200, Gorai.003G154800, Gorai.002G011700, Gorai.012G177100,
Gorai.012G087700, Gorai.005G050800, Gorai.003G047900, Gorai.006G205700, Gorai.009G023900, Gorai.002G047700, Gorai.001G227300, Gorai.004G164900, Gorai.008G219500, Gorai.003G140700, Gorai.002G239600, Gorai.013G000700, Gorai.005G113300, Gorai.011G224700, Gorai.008G036500, Gorai.006G000700, Gorai.010G032900, Gorai.010G216700, Gorai.012G133000, Gorai.009G207900, Gorai.012G117200, Gorai.009G206700, Gorai.005G022400, Gorai.010G121700, Gorai.006G097300,
Gorai.002G240700, Gorai.004G043200, Gorai.009G413000, Gorai.008G134400, Gorai.004G034900, Gorai.008G022900, Gorai.010G118400, Gorai.013G137300, Gorai.007G147200, Gorai.005G056900, Gorai.005G230800, Gorai.013G185600, Gorai.010G244200, Gorai.010G256100, Gorai.008G000700, Gorai.006G173000, Gorai.009G436300, Gorai.002G118200, Gorai.002G005000, Gorai.008G110400, Gorai.005G239100, Gorai.004G161600, Gorai.008G241900, Gorai.013G080600, Gorai.012G183700,
Gorai.008G007000, Gorai.013G215900, Gorai.002G268400, Gorai.006G223700, Gorai.011G186700, Gorai.004G227600, Gorai.013G057800, Gorai.011G148000, Gorai.008G081800, Gorai.001G160600, Gorai.001G032400, Gorai.003G135900, Gorai.008G147100, Gorai.013G009300, Gorai.005G152400, Gorai.013G073900, Gorai.002G174700, Gorai.007G103500, Gorai.003G184500, Gorai.007G216400, Gorai.013G139300, Gorai.009G244200, Gorai.010G118200, Gorai.009G197300, Gorai.005G030900,
Gorai.008G208200, Gorai.007G312400, Gorai.002G126800, Gorai.007G139100, Gorai.004G025900, Gorai.002G203600, Gorai.001G202100, Gorai.008G005100, Gorai.001G095300, Gorai.006G003300, Gorai.005G001500, Gorai.001G140500, Gorai.004G117700, Gorai.008G195600, Gorai.013G058500, Gorai.013G209200, Gorai.010G192800, Gorai.013G135500, Gorai.006G139800, Gorai.002G170900, Gorai.006G206900, Gorai.008G278700, Gorai.008G203800, Gorai.012G156200, Gorai.011G171800,
Gorai.005G079600, Gorai.013G127900, Gorai.001G159000, Gorai.005G266200, Gorai.007G269500, Gorai.001G079600, Gorai.009G068600, Gorai.010G189500, Gorai.013G152400, Gorai.001G130500, Gorai.009G013000, Gorai.009G169100, Gorai.013G152800, Gorai.009G078900, Gorai.002G239300, Gorai.001G178400, Gorai.013G211800, Gorai.001G086200, Gorai.N006700, Gorai.009G210500, Gorai.001G131600, Gorai.010G170400, Gorai.009G157800, Gorai.001G173200, Gorai.006G209100,
Gorai.007G373400, Gorai.012G029100, Gorai.009G374800, Gorai.007G009300, Gorai.008G062100, Gorai.005G070600, Gorai.010G025100, Gorai.008G232100, Gorai.012G093100, Gorai.011G229100, Gorai.011G270700, Gorai.007G044600, Gorai.007G283600, Gorai.009G029300, Gorai.009G206200, Gorai.005G034900, Gorai.001G141500, Gorai.008G029000, Gorai.009G265200, Gorai.009G259800, Gorai.011G086500, Gorai.011G070100, Gorai.009G068100, Gorai.004G256100, Gorai.011G032100,
Gorai.003G070700, Gorai.003G063600, Gorai.004G087500, Gorai.007G367900, Gorai.001G122900, Gorai.011G242100, Gorai.009G015100, Gorai.012G025800, Gorai.005G049200, Gorai.005G010300, Gorai.012G122200, Gorai.003G126000, Gorai.007G369000, Gorai.N025800, Gorai.004G194900, Gorai.012G081600, Gorai.011G065800, Gorai.N015200, Gorai.012G135900, Gorai.009G021800, Gorai.006G112400, Gorai.006G269100, Gorai.004G281900, Gorai.010G121000, Gorai.012G029300,
Gorai.006G147200, Gorai.007G058400, Gorai.011G186000, Gorai.006G143200, Gorai.006G239700, Gorai.013G182600, Gorai.001G266900, Gorai.012G075100, Gorai.001G012800, Gorai.005G053000, Gorai.009G210000, Gorai.012G176400, Gorai.011G248100, Gorai.011G242000, Gorai.001G068400, Gorai.002G218600, Gorai.008G029900, Gorai.003G071800, Gorai.009G245100, Gorai.004G111400, Gorai.001G185100, Gorai.001G143000, Gorai.012G137800, Gorai.009G162800, Gorai.011G249300,
Gorai.009G108400, Gorai.009G144800, Gorai.001G022600, Gorai.005G052400, Gorai.009G383300, Gorai.012G081200, Gorai.009G042800, Gorai.001G163800, Gorai.004G124000, Gorai.003G075000, Gorai.004G160800, Gorai.010G231600, Gorai.008G284400, Gorai.009G162200, Gorai.012G138700, Gorai.013G080800, Gorai.007G232700, Gorai.009G030800, Gorai.001G046100, Gorai.007G190300, Gorai.010G066400, Gorai.003G138900, Gorai.001G209800, Gorai.004G108000, Gorai.007G052100,
Gorai.010G109600, Gorai.012G018600, Gorai.013G077100, Gorai.010G092800, Gorai.004G238300, Gorai.001G107700, Gorai.007G323200, Gorai.011G054300, Gorai.004G266600, Gorai.008G049500, Gorai.010G250700, Gorai.009G434700, Gorai.005G060700, Gorai.010G134900, Gorai.002G037300, Gorai.003G160400, Gorai.002G150900, Gorai.010G224700, Gorai.003G161900, Gorai.009G171500, Gorai.012G146800, Gorai.N012200, Gorai.009G021400, Gorai.003G045400, Gorai.009G005600,
Gorai.011G167700, Gorai.N025500, Gorai.007G110100, Gorai.007G162800, Gorai.001G195300, Gorai.011G117500, Gorai.N001200, Gorai.003G062300, Gorai.001G161300, Gorai.007G187800, Gorai.013G142400, Gorai.010G050300, Gorai.011G265300, Gorai.002G189400, Gorai.011G093500, Gorai.007G370400, Gorai.011G128500, Gorai.002G202700, Gorai.009G438000, Gorai.006G044000, Gorai.006G210900, Gorai.007G117000, Gorai.006G108000, Gorai.001G166700, Gorai.004G074900,
Gorai.005G009400, Gorai.011G120300, Gorai.010G215300, Gorai.004G071200, Gorai.004G106400, Gorai.007G211900, Gorai.004G084900, Gorai.001G088400, Gorai.013G081400, Gorai.007G327500, Gorai.008G082400, Gorai.009G239500, Gorai.007G342100, Gorai.005G268400, Gorai.002G095000, Gorai.009G062300, Gorai.008G084600, Gorai.013G108500, Gorai.007G078000, Gorai.012G171900, Gorai.013G107300, Gorai.009G167300, Gorai.004G267700, Gorai.009G418100, Gorai.009G429000,
Gorai.007G358800, Gorai.005G185500, Gorai.010G062100, Gorai.004G129600, Gorai.008G273300, Gorai.012G171700, Gorai.008G054600, Gorai.001G175500, Gorai.010G095500, Gorai.011G082700, Gorai.012G089000, Gorai.006G137500, Gorai.007G141100, Gorai.013G162600, Gorai.009G251300, Gorai.009G357100, Gorai.001G152700, Gorai.007G203100, Gorai.004G203300, Gorai.008G135600, Gorai.006G177600, Gorai.011G142700, Gorai.007G205700, Gorai.012G114900, Gorai.003G171800,
Gorai.006G015900, Gorai.013G060200, Gorai.013G223100, Gorai.007G143100, Gorai.008G160200, Gorai.010G051800, Gorai.006G193000, Gorai.009G330400, Gorai.010G199200, Gorai.001G144600, Gorai.007G145200, Gorai.005G010200, Gorai.003G095600, Gorai.011G085300, Gorai.006G116400, Gorai.011G047900, Gorai.009G006600, Gorai.008G134500, Gorai.012G107400, Gorai.012G093400, Gorai.006G217200, Gorai.009G116700, Gorai.008G198000, Gorai.002G258200, Gorai.010G094600,
Gorai.003G072800, Gorai.003G103600, Gorai.006G167800, Gorai.003G015600, Gorai.010G140600, Gorai.013G083400, Gorai.011G252000, Gorai.006G244500, Gorai.003G103500, Gorai.001G029600, Gorai.006G265100, Gorai.005G259800, Gorai.008G171400, Gorai.007G152500, Gorai.007G086000, Gorai.001G036600, Gorai.006G273100, Gorai.013G138000, Gorai.007G054500, Gorai.001G189400, Gorai.004G203500, Gorai.006G019400, Gorai.013G182100, Gorai.004G206900, Gorai.006G180600,
Gorai.008G014700, Gorai.001G222400, Gorai.011G116300, Gorai.007G033000, Gorai.002G223200, Gorai.007G190100, Gorai.013G230400, Gorai.004G059900, Gorai.007G177400, Gorai.001G186900, Gorai.004G293500, Gorai.008G149400, Gorai.001G128000, Gorai.001G231000, Gorai.011G104900, Gorai.011G003800, Gorai.005G099800, Gorai.007G010100, Gorai.001G269500, Gorai.006G269500, Gorai.011G016800, Gorai.009G360100, Gorai.005G124100, Gorai.006G162900, Gorai.001G138800,
Gorai.008G120800, Gorai.002G028000, Gorai.013G215200, Gorai.003G130400, Gorai.007G052200, Gorai.006G211800, Gorai.005G071300, Gorai.003G014700, Gorai.002G117400, Gorai.009G114300, Gorai.013G067500, Gorai.006G148000, Gorai.006G003700, Gorai.005G005000, Gorai.005G136800, Gorai.001G138900, Gorai.006G109000, Gorai.012G111300, Gorai.013G104900, Gorai.004G123600, Gorai.006G093500, Gorai.005G191400, Gorai.011G100300, Gorai.007G083800, Gorai.012G114800,
Gorai.008G265300, Gorai.008G142200, Gorai.002G079100, Gorai.003G028500, Gorai.008G043900, Gorai.003G037400, Gorai.012G037200, Gorai.009G216900, Gorai.001G252800, Gorai.009G340500, Gorai.001G117600, Gorai.010G063200, Gorai.004G029100, Gorai.009G189600, Gorai.012G183800, Gorai.010G090000, Gorai.012G119500, Gorai.001G051900, Gorai.009G228200, Gorai.005G108000, Gorai.010G148000, Gorai.005G075700, Gorai.001G166600, Gorai.007G084400, Gorai.011G221000,
Gorai.002G073100, Gorai.002G267400, Gorai.007G312800, Gorai.004G065000, Gorai.012G181000, Gorai.009G369600, Gorai.009G089900, Gorai.007G355100, Gorai.006G250900, Gorai.007G018500, Gorai.001G188700, Gorai.001G130900, Gorai.007G049000, Gorai.010G072900, Gorai.009G106500, Gorai.003G176500, Gorai.001G148800, Gorai.007G370600, Gorai.003G091700, Gorai.005G073600, Gorai.N003900, Gorai.009G356700, Gorai.009G179100, Gorai.001G184800, Gorai.011G243400,
Gorai.012G018500, Gorai.011G100400, Gorai.012G121500, Gorai.010G070700, Gorai.012G043600, Gorai.004G145700, Gorai.010G069200, Gorai.004G062700, Gorai.007G192700, Gorai.005G039500, Gorai.008G120200, Gorai.009G080700, Gorai.013G268300, Gorai.006G024000, Gorai.008G196300, Gorai.011G276000, Gorai.005G104000, Gorai.011G156900, Gorai.010G030200, Gorai.005G071000, Gorai.003G017500, Gorai.012G176200, Gorai.003G114100, Gorai.012G139900, Gorai.003G008000,
Gorai.002G163100, Gorai.007G163400, Gorai.001G081100, Gorai.002G036600, Gorai.010G043300, Gorai.007G092900, Gorai.007G041500, Gorai.012G005200, Gorai.001G063800, Gorai.003G046300, Gorai.009G341100, Gorai.001G253400, Gorai.004G069600, Gorai.002G027700, Gorai.007G046600, Gorai.010G184400, Gorai.013G000900, Gorai.001G132400, Gorai.009G442200, Gorai.009G400900, Gorai.003G035300, Gorai.009G110700, Gorai.002G125600, Gorai.006G141600, Gorai.009G167900,
Gorai.007G250600, Gorai.009G162500, Gorai.009G346200, Gorai.013G205000, Gorai.003G134700, Gorai.006G183600, Gorai.011G214200, Gorai.008G064700, Gorai.009G104500, Gorai.010G104000, Gorai.009G183500, Gorai.012G016800, Gorai.003G110100, Gorai.011G150200, Gorai.006G025500, Gorai.005G097400, Gorai.004G175800, Gorai.001G024400, Gorai.011G261300, Gorai.010G183000, Gorai.003G143100, Gorai.010G186300, Gorai.009G026500, Gorai.004G276600, Gorai.001G109600,
Gorai.008G220400, Gorai.013G078800, Gorai.011G269700, Gorai.008G216300, Gorai.010G245300, Gorai.008G115700, Gorai.004G036400, Gorai.005G111900, Gorai.009G253300, Gorai.013G027800, Gorai.008G070000, Gorai.011G089000, Gorai.002G012700, Gorai.001G048100, Gorai.008G059500, Gorai.011G115000, Gorai.001G182600, Gorai.005G232500, Gorai.005G000200, Gorai.008G178200, Gorai.013G182300, Gorai.013G019400, Gorai.007G194800, Gorai.010G090600, Gorai.001G151600,
Gorai.009G089400, Gorai.011G057700, Gorai.007G227500, Gorai.001G230900, Gorai.004G197000, Gorai.008G068200, Gorai.013G154600, Gorai.005G131000, Gorai.004G078800, Gorai.012G105500, Gorai.001G146400, Gorai.012G009500, Gorai.004G229800, Gorai.004G144600, Gorai.002G005800, Gorai.002G182900, Gorai.003G077300, Gorai.013G125300, Gorai.011G228400, Gorai.001G076100, Gorai.005G115300, Gorai.005G012600, Gorai.011G265400, Gorai.013G194500, Gorai.004G270400,
Gorai.013G229000, Gorai.002G000900, Gorai.009G455000, Gorai.010G227000, Gorai.013G136100, Gorai.004G278300, Gorai.013G203300, Gorai.012G014000, Gorai.006G048600, Gorai.009G141500, Gorai.010G047700, Gorai.013G075700, Gorai.010G228000, Gorai.006G252000, Gorai.011G221100, Gorai.002G174000, Gorai.008G201900, Gorai.002G015500, Gorai.011G061800, Gorai.003G076900, Gorai.006G013800, Gorai.009G381700, Gorai.007G035000, Gorai.008G062000, Gorai.002G088300,
Gorai.013G132600, Gorai.009G141900, Gorai.011G230500, Gorai.009G127200, Gorai.013G170600, Gorai.007G374600, Gorai.002G177200, Gorai.004G174400, Gorai.006G200000, Gorai.004G133900, Gorai.012G117600, Gorai.005G026400, Gorai.007G198100, Gorai.003G024900, Gorai.009G201600, Gorai.006G043500, Gorai.013G150900, Gorai.004G007800, Gorai.010G174600, Gorai.007G058600, Gorai.011G092100, Gorai.010G098300, Gorai.004G136600, Gorai.002G227300, Gorai.005G009200,
Gorai.013G138100, Gorai.008G175400, Gorai.011G214400, Gorai.004G159100, Gorai.007G228800, Gorai.007G340500, Gorai.001G240600, Gorai.008G116100, Gorai.004G007700, Gorai.009G173300, Gorai.006G161300, Gorai.002G123100, Gorai.004G042500, Gorai.009G406600, Gorai.012G019000, Gorai.007G112400, Gorai.004G203800, Gorai.006G243200, Gorai.001G099200, Gorai.007G108800, Gorai.002G257300, Gorai.006G045900, Gorai.002G055000, Gorai.012G007500, Gorai.009G393300
